Isopentenyl diphosphate biosynthesis via DXP pathway in Rhizobium mesoamericanum STM3625

Class: Isoprenoid biosynthesis. Proteins placed by automatic annotation (unreviewed entries).

Sub-pathway: isopentenyl diphosphate from 1-deoxy-D-xylulose 5-phosphate
Step 1 of 6: 1-deoxy-D-xylulose-5-phosphate reductoisomerase (EC 1.1.1.267). Genes: dxr (BN77_0511, K0PM62)
  2-C-methyl-D-erythritol 4-phosphate + NADP(+) = 1-deoxy-D-xylulose 5-phosphate + NADPH + H(+) [RHEA:13717]
Step 3 of 6: 4-(cytidine 5'-diphospho)-2-C-methyl-D-erythritol kinase (EC 2.7.1.148). Genes: ispE (BN77_1757, K0PXM7)
  4-CDP-2-C-methyl-D-erythritol + ATP = 4-CDP-2-C-methyl-D-erythritol 2-phosphate + ADP + H(+) [RHEA:18437]
Step 4 of 6: 2-C-methyl-D-erythritol 2,4-cyclodiphosphate synthase (EC 4.6.1.12); 2-C-methyl-D-erythritol 4-phosphate cytidylyltransferase (EC 2.7.7.60). Genes: ispDF (BN77_2741, K0PZU3)
  4-CDP-2-C-methyl-D-erythritol 2-phosphate = 2-C-methyl-D-erythritol 2,4-cyclic diphosphate + CMP [RHEA:23864]
  2-C-methyl-D-erythritol 4-phosphate + CTP + H(+) = 4-CDP-2-C-methyl-D-erythritol + diphosphate [RHEA:13429]
Step 5 of 6: (E)-4-hydroxy-3-methylbut-2-enyl-diphosphate synthase (flavodoxin) (EC 1.17.7.3). Genes: ispG (BN77_0711, K0Q161)
  (2E)-4-hydroxy-3-methylbut-2-enyl diphosphate + oxidized [flavodoxin] + H2O + 2 H(+) = 2-C-methyl-D-erythritol 2,4-cyclic diphosphate + reduced [flavodoxin] [RHEA:43604]
Step 6 of 6: 4-hydroxy-3-methylbut-2-enyl diphosphate reductase (EC 1.17.7.4). Genes: ispH (BN77_1832, K0PLC3)
  isopentenyl diphosphate + 2 oxidized [2Fe-2S]-[ferredoxin] + H2O = (2E)-4-hydroxy-3-methylbut-2-enyl diphosphate + 2 reduced [2Fe-2S]-[ferredoxin] + 2 H(+) [RHEA:24488]
  dimethylallyl diphosphate + 2 oxidized [2Fe-2S]-[ferredoxin] + H2O = (2E)-4-hydroxy-3-methylbut-2-enyl diphosphate + 2 reduced [2Fe-2S]-[ferredoxin] + 2 H(+) [RHEA:24825]
